Chlorocyclohexane and chlorobenzene degradation - Pseudomonas sessilinigenes
KEGG pathway psep00361
Organism: Pseudomonas sessilinigenes (Prokaryotes > Bacteria > other Gammaproteobacteria > Pseudomonas)
Derived from the reference map by orthology, which does not show that the pathway is active here.
Class: Metabolism > Xenobiotics biodegradation and metabolism

## Reactions
- 2-Chloromaleylacetate => 2-Maleylacetate. 2-Chloromaleylacetate + NADH <=> 2-Maleylacetate + NAD+ + Cl- (R05355, EC 1.3.1.32). Catalysed by maleylacetate reductase: C4K39_2724.
- Benzene-1,2,4-triol => 2-Maleylacetate. Benzene-1,2,4-triol + Oxygen <=> 2-Maleylacetate (R03891, EC 1.13.11.37). Catalysed by hydroxyquinol 1,2-dioxygenase: C4K39_2722.
- 2,5-Dichloro-4-oxohex-2-enedioate => 2-Chloro-3-oxoadipate. 2,5-Dichloro-4-oxohex-2-enedioate + 2 NADH + 2 H+ <=> 2-Chloro-3-oxoadipate + Hydrochloric acid + 2 NAD+ (R06848, EC 1.3.1.32). Catalysed by maleylacetate reductase: C4K39_2724.
- Chloroacetic acid => Glycolate. Chloroacetic acid + H2O <=> Glycolate + Hydrochloric acid (R05287, EC 3.8.1.2). Catalysed by 2-haloacid dehalogenase: C4K39_5709.
- 4-Chlorocatechol => 3-Chloro-cis,cis-muconate. 4-Chlorocatechol + Oxygen <=> 3-Chloro-cis,cis-muconate (R04258, EC 1.13.11.1). Catalysed by catechol 1,2-dioxygenase: C4K39_5814.
- 3-Chloro-cis,cis-muconate => Protoanemonin. 3-Chloro-cis,cis-muconate <=> Protoanemonin + Hydrochloric acid + CO2 (R05390, EC 5.5.1.1). Catalysed by muconate cycloisomerase: C4K39_5816.
- Tetrachlorocatechol => Tetrachloro-cis,cis-muconate. Tetrachlorocatechol + Oxygen <=> Tetrachloro-cis,cis-muconate (R09134, EC 1.13.11.1). Catalysed by catechol 1,2-dioxygenase: C4K39_5814.
- 2,3,5-Trichloromaleylacetate => 2,4-Dichloro-3-oxoadipate. 2,3,5-Trichloromaleylacetate + 2 NADH + 2 H+ <=> 2,4-Dichloro-3-oxoadipate + 2 NAD+ + Hydrochloric acid (R09137, EC 1.3.1.32). Catalysed by maleylacetate reductase: C4K39_2724.
- 2,3,5-Trichloromaleylacetate => 2,4-Dichloro-3-oxoadipate. 2,3,5-Trichloromaleylacetate + 2 NADPH + 2 H+ <=> 2,4-Dichloro-3-oxoadipate + 2 NADP+ + Hydrochloric acid (R09138, EC 1.3.1.32). Catalysed by maleylacetate reductase: C4K39_2724.

## Compounds on the reference map, across all species
CO2; Succinate; Catechol; Phenol; Glycolate; Hydroquinone; 2-Hydroxymuconate semialdehyde; Benzene; 4-Chlorophenol; 2-Maleylacetate; 4-Chlorocatechol; Pentachlorophenol; 2,4-Dichlorophenol; Benzene-1,2,4-triol; 3,5-Dichlorocatechol; Tetrachlorohydroquinone; 2-Chloro-cis,cis-muconate; 3-Chloro-cis,cis-muconate; 2,4-Dichlorophenoxyacetate; 2,4-Dichloro-cis,cis-muconate; cis-1,2-Dihydrobenzene-1,2-diol; cis-4-Carboxymethylenebut-2-en-4-olide; 2-Chloro-2,5-dihydro-5-oxofuran-2-acetate; cis-2-Chloro-4-carboxymethylenebut-2-en-1,4-olide; trans-2-Chloro-4-carboxymethylenebut-2-en-1,4-olide; 3-Chlorocatechol; 6-Chlorobenzene-1,2,4-triol; 2-Chloromaleylacetate; 1,2,4-Trichlorobenzene; gamma-Pentachlorocyclohexene; 1,3,4,6-Tetrachloro-1,4-cyclohexadiene; 2,4,5-Trichloro-2,5-cyclohexadiene-1-ol; 2,5-Dichloro-2,5-cyclohexadiene-1,4-diol; 2,5-Dichlorohydroquinone; Chlorohydroquinone; 2,5-Dichlorophenol; cis,cis-4-Hydroxymuconic semialdehyde; Chloroacetic acid; beta-1,2,3,4,5,6-Hexachlorocyclohexane; delta-3,4,5,6-Tetrachlorocyclohexene; Chlorobenzene; Lindane; 4-Chlorophenoxyacetate; 5-Chloro-2-hydroxymuconic semialdehyde; Protoanemonin; cis-Acetylacrylate; 1,4-Dichlorobenzene; 3,6-Dichloro-cis-1,2-dihydroxycyclohexa-3,5-diene; 3,6-Dichlorocatechol; 2,5-Dichloro-cis,cis-muconate; 2,6-Dichlorophenol; 2,6-Dichlorohydroquinone; 2,4,6-Trichlorophenol; 2,3,6-Trichlorohydroquinone; 2,4,5-Trichlorophenoxyacetic acid; 2,4,5-Trichlorophenol; 5-Chloro-1,2,4-trihydroxybenzene; 2-Hydroxy-1,4-benzoquinone; 5,6-Dichloro-1,3-cyclohexadiene; 3,4,6-Trichlorocatechol; 3,4,6-Trichloro-cis-1,2-dihydroxycyclohexa-3,5-diene; 2,3,5-Trichloro-cis,cis-muconate; 2,5-Dichloro-carboxymethylenebut-2-en-4-olide; 2,5-Dichloro-4-oxohex-2-enedioate; 2-Chloro-3-oxoadipate; 3-Chloro-cis-1,2-dihydroxycyclohexa-3,5-diene; trans-4-Carboxymethylenebut-2-en-4-olide; 2,4-Dichloroaniline; 4-Chloroaniline; beta-2,3,4,5,6-Pentachlorocyclohexanol; beta-2,3,5,6-Tetrachloro-1,4-cyclohexanediol; 3-Chloro-2-hydroxymuconic semialdehyde; 1,2,3,4-Tetrachlorobenzene; cis-Chlorobenzene dihydrodiol; Tetrachlorocatechol; Tetrachloro-cis,cis-muconate; 2,3,5-Trichlorodienelactone; 2,3,5-Trichloromaleylacetate; 2,4-Dichloro-3-oxoadipate; Chloranil; 2,6-Dichloro-p-benzoquinone; 2,5-Dichloro-p-benzoquinone; 5-Chloro-2-hydroxy-p-benzoquinone

## Related pathways
- Citrate cycle (TCA cycle); Benzoate degradation; Glyoxylate and dicarboxylate metabolism
